Pyruvate metabolism - Agrobacterium pusense CFBP5875
KEGG pathway rpus00620
Organism: Agrobacterium pusense CFBP5875 (Prokaryotes > Bacteria > Alphaproteobacteria > Agrobacterium)
Derived from the reference map by orthology, which does not show that the pathway is active here.
Class: Metabolism > Carbohydrate metabolism

Pyruvate oxidation, pyruvate => acetyl-CoA (module M00307, complete in this genome)
(1) Pyruvate + Thiamin diphosphate => 2-(alpha-Hydroxyethyl)thiamine diphosphate. Pyruvate + Thiamin diphosphate <=> 2-(alpha-Hydroxyethyl)thiamine diphosphate + CO2 (R00014, EC 1.2.4.1). Catalysed by pyruvate dehydrogenase E1 component subunit alpha: pdhA (CFBP5875_05870); pyruvate dehydrogenase E1 component subunit beta: CFBP5875_05875.
(2) 2-(alpha-Hydroxyethyl)thiamine diphosphate + Enzyme N6-(lipoyl)lysine <=> [Dihydrolipoyllysine-residue acetyltransferase] S-acetyldihydrolipoyllysine + Thiamin diphosphate (R03270, EC 1.2.4.1). Catalysed by pyruvate dehydrogenase E1 component subunit alpha: pdhA; pyruvate dehydrogenase E1 component subunit beta: CFBP5875_05875.
(3) [Dihydrolipoyllysine-residue acetyltransferase] S-acetyldihydrolipoyllysine <=> Acetyl-CoA + Enzyme N6-(dihydrolipoyl)lysine. Acetyl-CoA + Enzyme N6-(dihydrolipoyl)lysine <=> CoA + [Dihydrolipoyllysine-residue acetyltransferase] S-acetyldihydrolipoyllysine (R02569, EC 2.3.1.12). Catalysed by pyruvate dehydrogenase E2 component (dihydrolipoyllysine-residue acetyltransferase): CFBP5875_05880.
  Alternative to steps 1-3: Pyruvate => Acetyl-CoA. Pyruvate + CoA + NAD+ <=> Acetyl-CoA + CO2 + NADH + H+ (R00209, EC 1.2.1.104). Catalysed by pyruvate dehydrogenase E1 component subunit alpha: pdhA; pyruvate dehydrogenase E1 component subunit beta: CFBP5875_05875; dihydrolipoyl dehydrogenase: lpdA (CFBP5875_05890), CFBP5875_11575; pyruvate dehydrogenase E2 component (dihydrolipoyllysine-residue acetyltransferase): CFBP5875_05880.
(4) Enzyme N6-(dihydrolipoyl)lysine <=> Enzyme N6-(lipoyl)lysine. Enzyme N6-(dihydrolipoyl)lysine + NAD+ <=> Enzyme N6-(lipoyl)lysine + NADH + H+ (R07618, EC 1.8.1.4). Catalysed by dihydrolipoyl dehydrogenase: lpdA, CFBP5875_11575.

CAM (Crassulacean acid metabolism), light (module M00169, complete in this genome)
(1) (S)-Malate <=> Pyruvate + CO2. (S)-Malate + NADP+ <=> Pyruvate + CO2 + NADPH + H+ (R00216, EC 1.1.1.40). Catalysed by malate dehydrogenase (oxaloacetate-decarboxylating)(NADP+): CFBP5875_06850, CFBP5875_21215.
(2) Pyruvate <=> Phosphoenolpyruvate. ATP + Pyruvate + Orthophosphate <=> AMP + Phosphoenolpyruvate + Diphosphate (R00206, EC 2.7.9.1). Catalysed by pyruvate, orthophosphate dikinase: CFBP5875_02540.

Further reactions
  Oxaloacetate <=> (S)-Malate. (S)-Malate + NAD+ <=> Oxaloacetate + NADH + H+ (R00342, EC 1.1.1.37). Catalysed by malate dehydrogenase: mdh (CFBP5875_11610).
  Phosphoenolpyruvate => Pyruvate. ATP + Pyruvate <=> ADP + Phosphoenolpyruvate (R00200, EC 2.7.1.40). Catalysed by pyruvate kinase: pyk (CFBP5875_17420).
  Acetate <=> Acetyl adenylate. ATP + Acetate <=> Diphosphate + Acetyl adenylate (R00316, EC 6.2.1.1). Catalysed by acetyl-CoA synthetase: acs (CFBP5875_12140).
  Acetyl adenylate <=> Acetyl-CoA. Acetyl adenylate + CoA <=> AMP + Acetyl-CoA (R00236, EC 6.2.1.1). Catalysed by acetyl-CoA synthetase: acs.
  Acetyl-CoA => Acetoacetyl-CoA. 2 Acetyl-CoA <=> CoA + Acetoacetyl-CoA (R00238, EC 2.3.1.9). Catalysed by acetyl-CoA C-acetyltransferase: CFBP5875_00715, CFBP5875_11065, CFBP5875_12260.
  Acetyl-CoA => (S)-Malate. (S)-Malate + CoA <=> Acetyl-CoA + H2O + Glyoxylate (R00472, EC 2.3.3.9). Catalysed by malate synthase: CFBP5875_12830.
  Pyruvate => Oxaloacetate. ATP + Pyruvate + HCO3- <=> ADP + Orthophosphate + Oxaloacetate (R00344, EC 6.4.1.1). Catalysed by pyruvate carboxylase: pyc (CFBP5875_12055).
  Pyruvate => Acetate. Pyruvate + Ubiquinone + H2O <=> Acetate + Ubiquinol + CO2 (R03145, EC 1.2.5.1). Catalysed by pyruvate dehydrogenase (quinone): CFBP5875_20650.
  Acetate <=> Acetyl-CoA. Succinyl-CoA + Acetate <=> Acetyl-CoA + Succinate (R10343, EC 2.8.3.18). Catalysed by succinyl-CoA:acetate CoA-transferase: CFBP5875_00390.
  Acetyl-CoA => Malonyl-CoA. ATP + Acetyl-CoA + HCO3- <=> ADP + Orthophosphate + Malonyl-CoA (R00742, EC 6.4.1.2). Catalysed by acetyl-CoA carboxylase, biotin carboxylase subunit: accC (CFBP5875_05540); acetyl-CoA carboxylase carboxyl transferase subunit alpha: CFBP5875_17030; acetyl-CoA carboxylase carboxyl transferase subunit beta: CFBP5875_12690; acetyl-CoA carboxylase biotin carboxyl carrier protein: CFBP5875_05545; acetyl-CoA/propionyl-CoA/long-chain acyl-CoA carboxylase, biotin carboxylase, biotin carboxyl carrier protein: CFBP5875_18750.
  Acetyl-CoA => alpha-Isopropylmalate. alpha-Isopropylmalate + CoA <=> Acetyl-CoA + 3-Methyl-2-oxobutanoic acid + H2O (R01213, EC 2.3.3.13). Catalysed by 2-isopropylmalate synthase: leuA (CFBP5875_09720), leuA (CFBP5875_17870).
  (R)-Lactate => Pyruvate. (R)-Lactate + 2 Ferricytochrome c <=> Pyruvate + 2 Ferrocytochrome c + 2 H+ (R00197, EC 1.1.2.4). Catalysed by D-lactate dehydrogenase (cytochrome): CFBP5875_08730, CFBP5875_15720.
  (R)-Lactate <=> Pyruvate. (R)-Lactate + NAD+ <=> Pyruvate + NADH + H+ (R00704, EC 1.1.1.28). Catalysed by D-lactate dehydrogenase: CFBP5875_18970.
  Oxaloacetate <=> Phosphoenolpyruvate. ATP + Oxaloacetate <=> ADP + Phosphoenolpyruvate + CO2 (R00341, EC 4.1.1.49). Catalysed by phosphoenolpyruvate carboxykinase (ATP): CFBP5875_12765.
  Phosphoenolpyruvate => Pyruvate. Nucleoside triphosphate + Pyruvate <=> NDP + Phosphoenolpyruvate (R02320, EC 2.7.1.40). Catalysed by pyruvate kinase: pyk.
  (S)-Malate <=> Fumarate. (S)-Malate <=> Fumarate + H2O (R01082, EC 4.2.1.2). Catalysed by fumarate hydratase, class II: fumC (CFBP5875_06710).
  (S)-Malate <=> Oxaloacetate. (S)-Malate + FAD <=> Oxaloacetate + FADH2 (R01257, EC 1.1.5.4). Catalysed by malate dehydrogenase (quinone): mqo (CFBP5875_02590).
  Ethanol <=> Acetaldehyde. Ethanol + NADP+ <=> Acetaldehyde + NADPH + H+ (R00746, EC 1.1.1.2). Catalysed by alcohol dehydrogenase (NADP+): CFBP5875_06435, CFBP5875_08575.
  Acetaldehyde <=> Acetate. Acetaldehyde + NAD+ + H2O <=> Acetate + NADH + H+ (R00710, EC 1.2.1.3). Catalysed by aldehyde dehydrogenase (NAD+): CFBP5875_20890.
  Acetaldehyde <=> Acetate. Acetaldehyde + NADP+ + H2O <=> Acetate + NADPH + H+ (R00711, EC 1.2.1.-). Catalysed by aldehyde dehydrogenase: CFBP5875_09510.
  Ethanol <=> Acetaldehyde. Ethanol + NAD+ <=> Acetaldehyde + NADH + H+ (R00754, EC 1.1.1.1). Catalysed by S-(hydroxymethyl)glutathione dehydrogenase / alcohol dehydrogenase: CFBP5875_06955; alcohol dehydrogenase, propanol-preferring: adhP (CFBP5875_01630), CFBP5875_09155.
  (R)-S-Lactoylglutathione => (R)-Lactate. (R)-S-Lactoylglutathione + H2O <=> Glutathione + (R)-Lactate (R01736, EC 3.1.2.6). Catalysed by hydroxyacylglutathione hydrolase: CFBP5875_09405, gloB (CFBP5875_16950).
  (R)-Lactaldehyde <=> Methylglyoxal. (R)-Lactaldehyde + NAD+ <=> Methylglyoxal + NADH + H+ (R02527, EC 1.1.1.79). Catalysed by glyoxylate/hydroxypyruvate reductase: CFBP5875_19745, CFBP5875_20900.
  (R)-S-Lactoylglutathione <=> Methylglyoxal. (R)-S-Lactoylglutathione <=> Glutathione + Methylglyoxal (R02530, EC 4.4.1.5). Catalysed by lactoylglutathione lyase: CFBP5875_07610, CFBP5875_10650.

Other genes on the map
  CFBP5875_09990: alpha-hydroxy-acid oxidizing protein [K29125; EC 1.1.5.15]
  CFBP5875_18965: alpha-hydroxy-acid oxidizing protein [K29125; EC 1.1.5.15]

Modules complete in this genome
  Pyruvate oxidation, pyruvate => acetyl-CoA (M00307)
  CAM (Crassulacean acid metabolism), light (M00169)
